Organism: Spiribacter salinus M19-40. Proteins placed by automatic annotation (unreviewed entries).

Member: S-methyl-5'-thioinosine phosphorylase (EC 2.4.2.44). Genes: SPISAL_04185 (R4VF99)
  S-methyl-5'-thioinosine + phosphate = 5-(methylsulfanyl)-alpha-D-ribose 1-phosphate + hypoxanthine [RHEA:30643]

Pathway: purine nucleoside salvage (purine metabolism) in Spiribacter salinus M19-40.
